# Tryptophan metabolism - Sporomusa acidovorans
KEGG pathway sacv00380
Organism: Sporomusa acidovorans (Prokaryotes > Bacteria > other Bacillota > Sporomusa)
Derived from the reference map by orthology, which does not show that the pathway is active here.
Only part of this genome's gene assignments is listed here.
Class: Metabolism > Amino acid metabolism

Reactions:
- 2-Oxoadipate => Glutaryl-CoA. 2-Oxoadipate + CoA + NAD+ <=> Glutaryl-CoA + CO2 + NADH + H+ (R01933, EC 1.2.1.-). Catalysed by dihydrolipoyl dehydrogenase: pdhD (SPACI_040080), lpd (SPACI_053570).
